Butanoate metabolism in Taeniopygia guttata
Subsystem of Path2Models BMID000000140511, a genome-scale metabolic model of Taeniopygia guttata. It holds 22 reactions and 34 genes.
The model assigns no subsystems; reactions are grouped by the KEGG pathway of their KEGG reaction, so a group may be only a fragment of its pathway. Arrows are two-way because the pipeline did not curate directions.

1. Butanoyl-CoA:oxygen 2-oxidoreductase, EC 1.3.3.6, 1.3.8.1, 1.3.8.7, 1.3.99.-, 1.3.99.2, 1.3.99.3
   H(+) + crotonoyl-CoA(4-) + FADH2 <-> H(+) + butanoyl-CoA + FAD  (intracellular)
   Genes: ACADSB or ACADS or ACADM or LOC100229817 or ACOX3 or ACOX1

2. Butanoyl-CoA:(acceptor) 2,3-oxidoreductase, EC 1.3.1.44, 1.3.8.1, 1.3.99.2
   H(+) + NADH(2-) + crotonoyl-CoA(4-) <-> butanoyl-CoA + NAD(+)  (intracellular)
   Genes: ACADS or ACADSB or ACADM or ACOX3 or LOC100229817 or ACOX1

3. Butanoate:CoA ligase (AMP-forming), EC 6.2.1.2, 6.2.1.30
   diphosphate(3-) + AMP + butanoyl-CoA <-> CoA + ATP + butyrate  (intracellular)
   Genes: LOC100226082 or LOC100231857

4. Butanoyl-CoA:acetate CoA-transferase, EC 2.8.3.8
   acetyl-CoA(4-) + butyrate <-> butanoyl-CoA + acetate  (intracellular)
   Genes: LOC100226082 or LOC100231857

5. (S)-3-Hydroxybutanoyl-CoA:NAD+ oxidoreductase, EC 1.1.1.157, 1.1.1.211, 1.1.1.35
   H(+) + NADH(2-) + acetoacetyl-CoA(4-) <-> (S)-3-hydroxybutanoyl-CoA(4-) + NAD(+)  (intracellular)
   Genes: EHHADH or EHHADH or HADH

6. (S)-3-Hydroxybutanoyl-CoA hydro-lyase, EC 4.2.1.-, 4.2.1.116, 4.2.1.17, 4.2.1.55
   H2O + crotonoyl-CoA(4-) <-> (S)-3-hydroxybutanoyl-CoA(4-)  (intracellular)
   Genes: EHHADH or ECHS1 or 100223290 or EHHADH

7. (S)-3-Hydroxybutanoyl-CoA:NADP+ oxidoreductase, EC 1.1.1.157, 1.1.1.35
   H(+) + acetoacetyl-CoA(4-) + NADPH <-> (S)-3-hydroxybutanoyl-CoA(4-) + NADP(+)  (intracellular)
   Genes: EHHADH or EHHADH or HADH

8. Succinate-semialdehyde:NADP+ oxidoreductase, EC 1.2.1.16, 1.2.1.79
   2 H(+) + succinate(2-) + NADPH <-> 4-oxobutanoate + H2O + NADP(+)  (intracellular)
   Genes: ALDH5A1

9. Succinate-semialdehyde:NAD+ oxidoreductase, EC 1.2.1.16, 1.2.1.24
   2 H(+) + NADH(2-) + succinate(2-) <-> 4-oxobutanoate + H2O + NAD(+)  (intracellular)
   Genes: ALDH5A1

10. (R)-3-Hydroxybutanoate:NAD+ oxidoreductase, EC 1.1.1.30
   (R)-3-hydroxybutanoate + NAD(+) <-> H(+) + NADH(2-) + acetoacetate  (intracellular)
   Genes: BDH2 or BDH1

11. (S)-3-hydroxy-3-methylglutaryl-CoA acetoacetate-lyase (acetyl-CoA-forming), EC 4.1.3.4
   acetoacetate + acetyl-CoA(4-) <-> (3S)-3-hydroxy-3-methylglutaryl-CoA(5-)  (intracellular)
   Genes: HMGCL

12. acetyl-CoA:acetoacetyl-CoA C-acetyltransferase (thioester-hydrolysing, carboxymethyl-forming), EC 2.3.3.10, 4.1.3.5
   H(+) + CoA + (3S)-3-hydroxy-3-methylglutaryl-CoA(5-) <-> acetoacetyl-CoA(4-) + H2O + acetyl-CoA(4-)  (intracellular)
   Genes: HMGCS2 or HMGCS1

13. Acetyl-CoA:acetyl-CoA C-acetyltransferase, EC 2.3.1.16, 2.3.1.9
   CoA + acetoacetyl-CoA(4-) <-> 2 acetyl-CoA(4-)  (intracellular)
   Genes: ACAT1 or ACAT2

14. Acetyl-CoA:formate C-acetyltransferase, EC 1.97.1.4, 2.3.1.54
   CoA + pyruvate <-> acetyl-CoA(4-) + formate  (intracellular)
   Genes: PDHX or DLAT or PDHA1 or DLD or PDHB

15. pyruvate:ferredoxin 2-oxidoreductase (CoA-acetylating), EC 1.2.7.-, 1.2.7.1
   H(+) + CO(2) + reduced ferredoxin + acetyl-CoA(4-) <-> CoA + oxidized ferredoxin + pyruvate  (intracellular)
   Genes: PDHX or DLAT or PDHA1 or DLD or PDHB

16. 4-aminobutyrate transaminase (pyruvate dependent), EC 2.6.1.-, 2.6.1.96
   4-oxobutanoate + L-alanine zwitterion <-> 4-aminobutanoate + pyruvate  (intracellular)
   Genes: ABAT

17. 4-aminobutanoate:2-oxoglutarate aminotransferase, EC 2.6.1.19
   4-oxobutanoate + L-glutamate <-> 4-aminobutanoate + 2-oxoglutarate  (intracellular)
   Genes: ABAT

18. L-glutamate 1-carboxy-lyase (4-aminobutanoate-forming), EC 4.1.1.15, 4.1.1.19
   H(+) + L-glutamate <-> CO(2) + 4-aminobutanoate  (intracellular)
   Genes: GAD1 or GAD2

19. 2-Hydroxyglutarate:(acceptor) 2-oxidoreductase, EC 1.1.99.2
   H(+) + 2-hydroxyglutarate(2-) + FAD <-> H(+) + 2-oxoglutarate + FADH2  (intracellular)
   Genes: L2HGDH

20. succinyl-CoA:acetoacetate CoA-transferase, EC 2.8.3.5
   acetoacetate + succinyl-CoA(5-) <-> acetoacetyl-CoA(4-) + succinate(2-)  (intracellular)
   Genes: OXCT1

21. Acetoacetate:CoA ligase (AMP-forming), EC 6.2.1.16
   diphosphate(3-) + acetoacetyl-CoA(4-) + AMP <-> CoA + acetoacetate + ATP  (intracellular)
   Genes: AACS

22. Succinate:ubiquinone oxidoreductase, EC 1.3.5.1
   succinate(2-) + Ubiquinone <-> Ubiquinol + fumarate(2-)  (intracellular)
   Genes: SDHB or SDHD or SDHA